Dimethylallyl diphosphate biosynthesis in Bordetella genomosp. 5

Class: Isoprenoid biosynthesis. Proteins placed by automatic annotation (unreviewed entries).

Sub-pathway: dimethylallyl diphosphate from (2E)-4-hydroxy-3-methylbutenyl diphosphate
Step 1 of 1: 4-hydroxy-3-methylbut-2-enyl diphosphate reductase (EC 1.17.7.4). Genes: ispH (CAL25_13055, A0A261TKS2)
  isopentenyl diphosphate + 2 oxidized [2Fe-2S]-[ferredoxin] + H2O = (2E)-4-hydroxy-3-methylbut-2-enyl diphosphate + 2 reduced [2Fe-2S]-[ferredoxin] + 2 H(+) [RHEA:24488]
  dimethylallyl diphosphate + 2 oxidized [2Fe-2S]-[ferredoxin] + H2O = (2E)-4-hydroxy-3-methylbut-2-enyl diphosphate + 2 reduced [2Fe-2S]-[ferredoxin] + 2 H(+) [RHEA:24825]
